A KEGG organism pathway
Organism: Ovis aries (sheep) (Eukaryotes > Animals > Mammals > Artiodactyla)
Genes are placed on KEGG's reference pathway by orthology. The organism may not use every step.

[Reactions]
Phosphatidylcholine <=> Arachidonate. Phosphatidylcholine + H2O <=> 1-Acyl-sn-glycero-3-phosphocholine + Arachidonate (R01317, EC 3.1.1.4). Catalysed by secretory phospholipase A2: PLA2G12B (101115852), 101109935, PLA2G5 (101120062), PLA2G2E (101104134), PLA2G2C (101103632), PLA2G2F (101106664), 101107171, 101107675, 101107420, PLA2G12A (101119561), PLA2G1B (101117700), PLA2G3 (101113959), PLA2G2D (105605991); phospholipase B1, membrane-associated: PLB1 (101113054); cytosolic phospholipase A2: PLA2G4A (101111472), PLA2G4B (101115372), PLA2G4E (101115878), PLA2G4D (101116150), PLA2G4F (101116403); calcium-independent phospholipase A2: PLA2G6 (101103799); HRAS-like suppressor 3: PLAAT3 (101120283), 101120029.
Arachidonate => Prostaglandin G2. Arachidonate + 2 Oxygen <=> Prostaglandin G2 (R01590, EC 1.14.99.1). Catalysed by prostaglandin-endoperoxide synthase 1: PTGS1 (443551); prostaglandin-endoperoxide synthase 2: PTGS2 (443460).
Prostaglandin G2 => Prostaglandin H2. Prostaglandin H2 + Acceptor + H2O <=> Prostaglandin G2 + Reduced acceptor (R00073, EC 1.14.99.1). Catalysed by prostaglandin-endoperoxide synthase 1: PTGS1; prostaglandin-endoperoxide synthase 2: PTGS2.
Prostaglandin F2alpha => 15-Keto-prostaglandin F2alpha. Prostaglandin F2alpha + NAD+ <=> 15-Keto-prostaglandin F2alpha + NADH + H+ (R02683, EC 1.1.1.141). Catalysed by 15-hydroxyprostaglandin dehydrogenase (NAD): HPGD (101112958).
Prostaglandin H2 <=> Prostaglandin E2 (R02265, EC 5.3.99.3). Catalysed by microsomal prostaglandin-E synthase 2: PTGES2 (101109261); microsomal prostaglandin-E synthase 1: PTGES (101104140); cytosolic prostaglandin-E synthase: PTGES3 (101101884), 114118052.
Prostaglandin E2 => (5Z,13E)-11alpha-Hydroxy-9,15-dioxoprost-5,13-dienoate. Prostaglandin E2 + NAD+ <=> (5Z,13E)-11alpha-Hydroxy-9,15-dioxoprost-5,13-dienoate + NADH + H+ (R02580, EC 1.1.1.141). Catalysed by 15-hydroxyprostaglandin dehydrogenase (NAD): HPGD.
(5Z,13E)-11alpha-Hydroxy-9,15-dioxoprost-5,13-dienoate => (5Z)-11alpha-Hydroxy-9,15-dioxoprostanoate. (5Z)-11alpha-Hydroxy-9,15-dioxoprostanoate + NAD+ <=> (5Z,13E)-11alpha-Hydroxy-9,15-dioxoprost-5,13-dienoate + NADH + H+ (R04556, EC 1.3.1.48). Catalysed by prostaglandin reductase 3: PTGR3 (101110470); prostaglandin reductase 1: PTGR1 (101112113); prostaglandin reductase 2: PTGR2 (101105000).
(5Z,13E)-11alpha-Hydroxy-9,15-dioxoprost-5,13-dienoate => (5Z)-11alpha-Hydroxy-9,15-dioxoprostanoate. (5Z)-11alpha-Hydroxy-9,15-dioxoprostanoate + NADP+ <=> (5Z,13E)-11alpha-Hydroxy-9,15-dioxoprost-5,13-dienoate + NADPH + H+ (R04557, EC 1.3.1.48). Catalysed by prostaglandin reductase 3: PTGR3; prostaglandin reductase 1: PTGR1; prostaglandin reductase 2: PTGR2.
Prostaglandin E2 => Prostaglandin F2alpha. Prostaglandin F2alpha + NADP+ <=> Prostaglandin E2 + NADPH + H+ (R02581, EC 1.1.1.184, 1.1.1.189). Catalysed by carbonyl reductase 1: 101114408, 114110594, 101114663, 101115172; carbonyl reductase 2: 101107035; carbonyl reductase 3: 101115420.
Prostaglandin H2 <=> Prostaglandin D2 (R02266, EC 5.3.99.2). Catalysed by prostaglandin-H2 D-isomerase: PTGDS (443192); prostaglandin-H2 D-isomerase / glutathione transferase: HPGDS (101116145).
Prostaglandin D2 => 11-epi-Prostaglandin F2alpha. 11-epi-Prostaglandin F2alpha + NADP+ <=> Prostaglandin D2 + H+ + NADPH (R02799, EC 1.1.1.188). Catalysed by aldo-keto reductase family 1 member C3: 101107541, 106990122, 101109111, 101109377, 101110434, 101107119, 105614315, 101110693, 114108656, 101107809.
Prostaglandin H2 <=> Prostaglandin I2 (R02267, EC 5.3.99.4). Catalysed by prostacyclin synthase: PTGIS (101116418).
Prostaglandin H2 <=> Thromboxane A2 (R02268, EC 5.3.99.5). Catalysed by thromboxane-A synthase: TBXAS1 (101111361).
Prostaglandin H2 => Prostaglandin F2alpha. Thioredoxin + Prostaglandin H2 <=> Thioredoxin disulfide + Prostaglandin F2alpha (R09506, EC 1.11.1.20). Catalysed by prostamide/prostaglandin F2alpha synthase: PRXL2B (101120767).
Arachidonate => 15(S)-HPETE. Arachidonate + Oxygen <=> 15(S)-HPETE (R01593, EC 1.13.11.33). Catalysed by arachidonate 15-lipoxygenase: ALOX15 (101116587); arachidonate 15-lipoxygenase (second type) / 8-lipoxygenase (S-type): 101121185.
15(S)-HPETE => (15S)-15-Hydroxy-5,8,11-cis-13-trans-eicosatetraenoate. 2 Glutathione + 15(S)-HPETE <=> Glutathione disulfide + (15S)-15-Hydroxy-5,8,11-cis-13-trans-eicosatetraenoate + H2O (R07035, EC 1.11.1.12). Catalysed by phospholipid-hydroperoxide glutathione peroxidase: GPX4 (101113149).
15(S)-HPETE <=> 15H-11,12-EETA (R07042, EC 1.14.14.1). Catalysed by cytochrome P450 family 2 subfamily C: 101107486, 101120535, 101106641, CYP2C19 (100534653), 101107056, CYP2C18 (100568290); cytochrome P450 family 2 subfamily J: 101121563, 101121820, CYP2J (768095).
15H-11,12-EETA => 11,12,15-THETA. 15H-11,12-EETA + H2O <=> 11,12,15-THETA (R07044, EC 1.14.14.1). Catalysed by cytochrome P450 family 2 subfamily J: 101121563, 101121820, CYP2J.
15(S)-HPETE <=> 11H-14,15-EETA (R07043, EC 1.14.14.1). Catalysed by cytochrome P450 family 2 subfamily C: 101107486, 101120535, 101106641, CYP2C19, 101107056, CYP2C18; cytochrome P450 family 2 subfamily J: 101121563, 101121820, CYP2J.
11H-14,15-EETA => 11,14,15-THETA. 11H-14,15-EETA + H2O <=> 11,14,15-THETA (R07045, EC 1.14.14.1). Catalysed by cytochrome P450 family 2 subfamily J: 101121563, 101121820, CYP2J.
Arachidonate => 5(S)-HPETE. Arachidonate + Oxygen <=> 5(S)-HPETE (R01595, EC 1.13.11.34). Catalysed by arachidonate 5-lipoxygenase: ALOX5 (101117390).
5(S)-HPETE => Leukotriene A4. 5(S)-HPETE <=> Leukotriene A4 + H2O (R03058, EC 1.13.11.34). Catalysed by arachidonate 5-lipoxygenase: ALOX5.
Leukotriene A4 => Leukotriene B4. Leukotriene A4 + H2O <=> Leukotriene B4 (R03057, EC 3.3.2.6). Catalysed by leukotriene-A4 hydrolase: LTA4H (101121761).
Leukotriene B4 => 12-Keto-leukotriene B4. Leukotriene B4 + NAD+ <=> 12-Keto-leukotriene B4 + H+ + NADH (R03863, EC 1.3.1.48). Catalysed by prostaglandin reductase 3: PTGR3; prostaglandin reductase 1: PTGR1; prostaglandin reductase 2: PTGR2.
Leukotriene B4 => 12-Keto-leukotriene B4. Leukotriene B4 + NADP+ <=> 12-Keto-leukotriene B4 + H+ + NADPH (R03864, EC 1.3.1.48). Catalysed by prostaglandin reductase 3: PTGR3; prostaglandin reductase 1: PTGR1; prostaglandin reductase 2: PTGR2.
Leukotriene A4 => Leukotriene C4. Leukotriene A4 + Glutathione <=> Leukotriene C4 (R03059, EC 4.4.1.20). Catalysed by leukotriene-C4 synthase: LTC4S (101119304).
Leukotriene C4 => Leukotriene D4. Leukotriene C4 + H2O <=> Leukotriene D4 + L-Glutamate (R09875, EC 3.4.19.14). Catalysed by gamma-glutamyltranspeptidase / glutathione hydrolase / leukotriene-C4 hydrolase: GGT5 (101112423), 105603000.
5(S)-HPETE => 5(S)-HETE. 2 Glutathione + 5(S)-HPETE <=> Glutathione disulfide + 5(S)-HETE + H2O (R07034, EC 1.11.1.12). Catalysed by phospholipid-hydroperoxide glutathione peroxidase: GPX4.
Arachidonate => 12(S)-HPETE. Arachidonate + Oxygen <=> 12(S)-HPETE (R01596, EC 1.13.11.31). Catalysed by arachidonate 12-lipoxygenase: ALOX12 (101113685), 101113251.
12(S)-HPETE <=> Hepoxilin A3 (R07039, EC 5.4.4.7). Catalysed by hydroperoxy icosatetraenoate dehydratase/isomerase: ALOXE3 (101121693).
12(S)-HPETE <=> Hepoxilin B3 (R07040, EC 5.4.4.7). Catalysed by hydroperoxy icosatetraenoate dehydratase/isomerase: ALOXE3.
12(S)-HPETE => 12(S)-HETE. 2 Glutathione + 12(S)-HPETE <=> Glutathione disulfide + 12(S)-HETE + H2O (R13043, EC 1.11.1.12). Catalysed by phospholipid-hydroperoxide glutathione peroxidase: GPX4.
12(S)-HPETE => 12-OxoETE. 12(S)-HPETE <=> 12-OxoETE + H2O (R13045, EC 4.2.1.152). Catalysed by hydroperoxy icosatetraenoate dehydratase/isomerase: ALOXE3.
Arachidonate => 12(R)-HPETE. Arachidonate + Oxygen <=> 12(R)-HPETE (R07038, EC 1.13.11.-). Catalysed by arachidonate 12-lipoxygenase (R-type): ALOX12B (101105929).
12(R)-HPETE => 12-OxoETE. 12(R)-HPETE <=> 12-OxoETE + H2O (R13044, EC 4.2.1.152). Catalysed by hydroperoxy icosatetraenoate dehydratase/isomerase: ALOXE3.
Arachidonate => 20-HETE. Arachidonate + [Reduced NADPH---hemoprotein reductase] + Oxygen <=> 20-HETE + [Oxidized NADPH---hemoprotein reductase] + H2O (R07041, EC 1.14.14.80). Catalysed by long-chain fatty acid omega-monooxygenase: 101120834; long-chain fatty acid omega-monooxygenase: 101105610, 114114831, 114114832.
Arachidonate => 19(S)-HETE. Arachidonate + [Reduced NADPH---hemoprotein reductase] + Oxygen <=> 19(S)-HETE + [Oxidized NADPH---hemoprotein reductase] + H2O (R07046, EC 1.14.14.1, 1.14.14.80, 1.14.14.-). Catalysed by cytochrome P450 family 2 subfamily E1: CYP2E1 (100568285); cytochrome P450 family 2 subfamily J: 101121563, 101121820, CYP2J; long-chain fatty acid omega-monooxygenase: 101120834; long-chain fatty acid omega-monooxygenase: 101105610, 114114831, 114114832.
Arachidonate => 14,15-EET. Arachidonate + Oxygen + NADPH + H+ <=> 14,15-EET + NADP+ + H2O (R07048, EC 1.14.14.1). Catalysed by cytochrome P450 family 2 subfamily B: 105614373, 114117814, 114117992; cytochrome P450 family 2 subfamily C: 101107486, 101120535, 101106641, CYP2C19, 101107056, CYP2C18; cytochrome P450 family 2 subfamily J: 101121563, 101121820, CYP2J.
14,15-EET => 14,15-DHET. 14,15-EET + H2O <=> 14,15-DHET (R07108, EC 3.3.2.10). Catalysed by soluble epoxide hydrolase / lipid-phosphate phosphatase: EPHX2 (101106654).
Arachidonate => 11,12-EET. Arachidonate + Oxygen + NADPH + H+ <=> 11,12-EET + NADP+ + H2O (R07050, EC 1.14.14.1). Catalysed by cytochrome P450 family 2 subfamily B: 105614373, 114117814, 114117992; cytochrome P450 family 2 subfamily C: 101107486, 101120535, 101106641, CYP2C19, 101107056, CYP2C18; cytochrome P450 family 2 subfamily J: 101121563, 101121820, CYP2J; long-chain fatty acid omega-monooxygenase: 101105610, 114114831, 114114832.
11,12-EET => 11,12-DHET. 11,12-EET + H2O <=> 11,12-DHET (R07109, EC 3.3.2.10). Catalysed by soluble epoxide hydrolase / lipid-phosphate phosphatase: EPHX2.
Arachidonate => 8,9-EET. Arachidonate + Oxygen + NADPH + H+ <=> 8,9-EET + NADP+ + H2O (R07051, EC 1.14.14.1). Catalysed by cytochrome P450 family 2 subfamily B: 105614373, 114117814, 114117992; cytochrome P450 family 2 subfamily C: 101107486, 101120535, 101106641, CYP2C19, 101107056, CYP2C18; cytochrome P450 family 2 subfamily J: 101121563, 101121820, CYP2J.
8,9-EET => 8,9-DHET. 8,9-EET + H2O <=> 8,9-DHET (R07110, EC 3.3.2.10). Catalysed by soluble epoxide hydrolase / lipid-phosphate phosphatase: EPHX2.
Arachidonate => 5,6-EET. Arachidonate + Oxygen + NADPH + H+ <=> 5,6-EET + NADP+ + H2O (R07052, EC 1.14.14.1). Catalysed by cytochrome P450 family 2 subfamily B: 105614373, 114117814, 114117992; cytochrome P450 family 2 subfamily C: 101107486, 101120535, 101106641, CYP2C19, 101107056, CYP2C18; cytochrome P450 family 2 subfamily J: 101121563, 101121820, CYP2J.
5,6-EET => 5,6-DHET. 5,6-EET + H2O <=> 5,6-DHET (R07111, EC 3.3.2.10). Catalysed by soluble epoxide hydrolase / lipid-phosphate phosphatase: EPHX2.
Arachidonate => 8(S)-HPETE. Arachidonate + Oxygen <=> 8(S)-HPETE (R07053, EC 1.13.11.-). Catalysed by arachidonate 15-lipoxygenase (second type) / 8-lipoxygenase (S-type): 101121185.
Arachidonate => 16(R)-HETE. Arachidonate + Oxygen + NADPH + H+ <=> 16(R)-HETE + NADP+ + H2O (R07054, EC 1.14.14.1). Catalysed by cytochrome P450 family 2 subfamily C: 101107486, 101120535, 101106641, CYP2C19, 101107056, CYP2C18.

[Compounds on the reference map, across all species]
Phosphatidylcholine; Arachidonate; Prostaglandin H2; Prostaglandin E2; Prostaglandin F2alpha; Prostaglandin D2; Leukotriene A4; Prostaglandin I2; Leukotriene B4; Leukotriene C4; Thromboxane A2; 20-Hydroxyleukotriene E4; 15-OxoETE; (5Z)-11alpha-Hydroxy-9,15-dioxoprostanoate; (5Z,13E)-11alpha-Hydroxy-9,15-dioxoprost-5,13-dienoate; (15S)-15-Hydroxy-5,8,11-cis-13-trans-eicosatetraenoate; (5Z,13E)-9alpha-Hydroxy-11,15-dioxoprosta-5,13-dienoate; 5(S)-HETE; 8(R)-HPETE; (5Z,13E)-6,9alpha-Epoxy-11alpha-hydroxy-15-oxoprosta-5,13-dienoate; 20-OH-Leukotriene B4; 5(S)-HPETE; 12-Keto-leukotriene B4; 20-COOH-Leukotriene B4; Leukotriene D4; Leukotriene E4; Prostaglandin A2; Prostaglandin B2; Prostaglandin C2; Prostaglandin G2; Prostaglandin J2; Delta-12-Prostaglandin J2; 11-epi-Prostaglandin F2alpha; 15-Keto-prostaglandin F2alpha; 6-Keto-prostaglandin F1alpha; 6-Keto-prostaglandin E1; Thromboxane B2; 11-Dehydro-thromboxane B2; 12(S)-HPETE; 15(S)-HPETE; Lipoxin A4; Lipoxin B4; Leukotriene F4; 9,11,15-Trihydroxy-prosta-5,13-dien-1-oic acid; 15-Deoxy-Delta12,14-PGJ2; 5-OxoETE; 20-HETE; 19(S)-HETE; 5,6-EET; 8,9-EET; 11,12-EET; 14,15-EET; 5,6-DHET; 8,9-DHET; 11,12-DHET; 14,15-DHET; 8(S)-HETE; 12(S)-HETE; 16(R)-HETE; 9(S)-HETE; 11(R)-HETE; 15H-11,12-EETA; 11,12,15-THETA; 2,3-Dinor-8-iso prostaglandin F2alpha; 2,3-Dinor-8-iso prostaglandin F1alpha; 12-OxoETE; Hepoxilin A3; Trioxilin A3; Hepoxilin B3; Trioxilin B3; 12(R)-HPETE; 11H-14,15-EETA; 11,14,15-THETA; 5,6-Epoxytetraene; 11(R)-HPETE; 9(S)-HPETE; 12(R)-HETE; 8(S)-HPETE; 8(R)-HETE

Name of this pathway: Arachidonic acid metabolism - Ovis aries (sheep)
KEGG pathway oas00590
Class: Metabolism > Lipid metabolism

[Related pathways]
Linoleic acid metabolism

[References]
Spector AA et al. Epoxyeicosatrienoic acids (EETs): metabolism and biochemical function. Prog Lipid Res 43:55-90 (2004) doi:10.1016/S0163-7827(03)00049-3
Harman CA et al. Crystal structure of arachidonic acid bound to a mutant of prostaglandin endoperoxide H synthase-1 that forms predominantly 11-hydroperoxyeicosatetraenoic acid. J Biol Chem 279:42929-35 (2004) doi:10.1074/jbc.M403013200
Poloyac SM et al. The effect of isoniazid on CYP2E1- and CYP4A-mediated hydroxylation of arachidonic acid in the rat liver and kidney. Drug Metab Dispos 32:727-33 (2004) doi:10.1124/dmd.32.7.727
Chuang SS et al. CYP2U1, a novel human thymus- and brain-specific cytochrome P450, catalyzes omega- and (omega-1)-hydroxylation of fatty acids. J Biol Chem 279:6305-14 (2004) doi:10.1074/jbc.M311830200
Sacerdoti D et al. Role of cytochrome P450-dependent arachidonic acid metabolites in liver physiology and pathophysiology. Prostaglandins Other Lipid Mediat 72:51-71 (2003) doi:10.1016/S1098-8823(03)00077-7
Pfister SL et al. Rabbit aorta converts 15-HPETE to trihydroxyeicosatrienoic acids: potential role of cytochrome P450. Arch Biochem Biophys 420:142-52 (2003) doi:10.1016/j.abb.2003.09.026
Fleming I. Cytochrome p450 and vascular homeostasis. Circ Res 89:753-62 (2001) doi:10.1161/hh2101.099268
Qu W et al. Cytochrome P450 CYP2J9, a new mouse arachidonic acid omega-1 hydroxylase predominantly expressed in brain. J Biol Chem 276:25467-79 (2001) doi:10.1074/jbc.M100545200
Tsao CC et al. CYP2C40, a unique arachidonic acid 16-hydroxylase, is the major CYP2C in murine intestinal tract. Mol Pharmacol 58:279-87 (2000) doi:10.1124/mol.58.2.279
Pfister SL et al. Identification of the 11,14,15- and 11,12, 15-trihydroxyeicosatrienoic acids as endothelium-derived relaxing factors of rabbit aorta. J Biol Chem 273:30879-87 (1998) PMID:9812980
